Organism: Brassica rapa
Source: MapMan bin assignment (PLAZA 5.0)

Genes assigned to this bin (106):
BraA04t17265Z, BraA10t44074Z, BraA01t02509Z, BraA03t09677Z, BraA10t43015Z, BraA06t26649Z, BraA10t44820Z, BraA02t05001Z, BraA10t42673Z, BraA09t40836Z, BraA08t35265Z, BraA09t37488Z, BraA09t37486Z, BraA03t12834Z, BraA03t11903Z, BraA07t30236Z, BraA06t26929Z, BraA02t04918Z, BraA03t12670Z, BraSC79t46689Z, BraA02t06175Z, BraA08t33208Z, BraA03t09570Z, BraA06t24931Z, BraA03t13154Z,
BraA01t04412Z, BraA09t41197Z, BraA02t06024Z, BraA03t13022Z, BraA01t01406Z, BraA01t04226Z, BraA05t22953Z, BraA02t05529Z, BraA01t04484Z, BraA10t45161Z, BraA09t41788Z, BraA09t35832Z, BraA01t03980Z, BraA03t11796Z, BraA09t36034Z, BraA10t43172Z, BraA02t05567Z, BraA04t15791Z, BraA05t20678Z, BraA05t19035Z, BraA09t35830Z, BraA06t25346Z, BraA05t19080Z, BraA06t23309Z, BraA06t25109Z,
BraA03t09571Z, BraA01t04227Z, BraA02t04917Z, BraA05t22851Z, BraA02t05598Z, BraA05t22951Z, BraA05t20677Z, BraA03t15229Z, BraA08t33551Z, BraA09t36185Z, BraA06t26079Z, BraA02t06294Z, BraA05t22090Z, BraA10t42423Z, BraA03t13023Z, BraA05t19492Z, BraA01t02891Z, BraA04t18833Z, BraA09t35831Z, BraA03t09767Z, BraA04t15961Z, BraA06t27373Z, BraA08t33723Z, BraA09t39648Z, BraA02t08776Z,
BraA09t40582Z, BraA05t22952Z, BraA10t43016Z, BraA01t02911Z, BraA03t13482Z, BraA10t44964Z, BraA04t18933Z, BraA09t40722Z, BraA02t08632Z, BraA03t12597Z, BraA03t11904Z, BraA09t36525Z, BraA06t26630Z, BraA01t03232Z, BraA03t11714Z, BraA01t00478Z, BraA03t12171Z, BraA05t19871Z, BraA04t18706Z, BraA03t13856Z, BraA08t35653Z, BraA05t22322Z, BraA01t03982Z, BraA01t03979Z, BraA01t02399Z,
BraA09t42078Z, BraA06t25751Z, BraA05t19339Z, BraA10t43377Z, BraA03t10904Z, BraA02t08139Z

MapMan bin: Cell wall organisation > pectin > homogalacturonan > modification and degradation > pectin methylesterase
Identifier: 21.3.1.2.1
Parent bin: Cell wall organisation > pectin > homogalacturonan > modification and degradation
